Oxidative phosphorylation in Pelagimonas phthalicica

Class: Energy metabolism. Proteins placed by automatic annotation (unreviewed entries).

Member: cytochrome-c oxidase (EC 7.1.1.9). Genes: TRP8649_01288 (A0A238JBF9), ctaD (TRP8649_03061, A0A238JEV9), TRP8649_03449 (A0A238JHL6)
  4 Fe(II)-[cytochrome c] + O2 + 8 H(+)(in) = 4 Fe(III)-[cytochrome c] + 2 H2O + 4 H(+)(out) [RHEA:11436]
Other members. Genes: ccoP (TRP8649_01285, A0A238JA02), fixP (TRP8649_03446, A0A238JFZ7)
